L-proline biosynthesis in Phyllobacterium bourgognense

Class: Amino-acid biosynthesis. Proteins placed by automatic annotation (unreviewed entries).

Sub-pathway: L-glutamate 5-semialdehyde from L-glutamate
Step 1 of 2: glutamate 5-kinase (EC 2.7.2.11). Genes: proB (C7476_11477, A0A368YJF1)
  L-glutamate + ATP = L-glutamyl 5-phosphate + ADP [RHEA:14877]
Step 2 of 2: glutamate-5-semialdehyde dehydrogenase (EC 1.2.1.41). Genes: proA (C7476_11478, A0A368YJD8)
  L-glutamate 5-semialdehyde + phosphate + NADP(+) = L-glutamyl 5-phosphate + NADPH + H(+) [RHEA:19541]

Sub-pathway: L-proline from L-glutamate 5-semialdehyde
Step 1 of 1: pyrroline-5-carboxylate reductase (EC 1.5.1.2). Genes: proC (C7476_101442, A0A368ZB47)
  L-proline + NAD(+) = (S)-1-pyrroline-5-carboxylate + NADH + 2 H(+) [RHEA:14105]
  L-proline + NADP(+) = (S)-1-pyrroline-5-carboxylate + NADPH + 2 H(+) [RHEA:14109]

Not placed at a step:
Other members. Genes: C7476_105112 (A0A368YVQ0)
